Organism: Thauera chlorobenzoica. Proteins placed by automatic annotation (unreviewed entries).

Sub-pathway: FMN from riboflavin (ATP route)
Step 1 of 1: riboflavin kinase (EC 2.7.1.26); FAD synthase (EC 2.7.7.2). Genes: Tchl_2488 (A0A1H5XRB4)
  riboflavin + ATP = FMN + ADP + H(+) [RHEA:14357]
  FMN + ATP + H(+) = FAD + diphosphate [RHEA:17237]

Pathway: FMN biosynthesis (cofactor biosynthesis) in Thauera chlorobenzoica.
